Organism: Nothoprocta ornata. Proteins placed by automatic annotation (unreviewed entries).

Member: cholesterol 7-desaturase (EC 1.14.19.21). Genes: Daf36 (NOTORN_R08227, A0A7K7B7S8)
  cholesterol + NADH + O2 + H(+) = 7-dehydrocholesterol + NAD(+) + 2 H2O [RHEA:51644]
  cholesterol + NADPH + O2 + H(+) = 7-dehydrocholesterol + NADP(+) + 2 H2O [RHEA:45024]

Pathway: dafachronic acid biosynthesis (steroid hormone biosynthesis) in Nothoprocta ornata.
